Pyridoxine 5'-phosphate biosynthesis in Epilithonimonas hispanica

Class: Cofactor biosynthesis. Proteins placed by automatic annotation (unreviewed entries).

Sub-pathway: pyridoxine 5'-phosphate from D-erythrose 4-phosphate
Step 3 of 5: phosphoserine transaminase (EC 2.6.1.52). Genes: serC (DRF58_06300, A0A3D9D074)
  O-phospho-L-serine + 2-oxoglutarate = 3-phosphooxypyruvate + L-glutamate [RHEA:14329]
  4-(phosphooxy)-L-threonine + 2-oxoglutarate = (R)-3-hydroxy-2-oxo-4-phosphooxybutanoate + L-glutamate [RHEA:16573]
Step 5 of 5: pyridoxine 5'-phosphate synthase (EC 2.6.99.2). Genes: pdxJ (DRF58_15815, A0A3D9CMM7)
  3-amino-2-oxopropyl phosphate + 1-deoxy-D-xylulose 5-phosphate = pyridoxine 5'-phosphate + phosphate + 2 H2O + H(+) [RHEA:15265]
